Ribosome 50S subunit in Nanobdella aerobiophila

Genome GCF_023169545.1 (Other_Archaea); 15 of 33 orthologous groups present.

- RplA, Ribosomal protein L1 (COG0081): MJ2HA_RS00655 (WP_258393346.1, 219 aa)
- RplB, Ribosomal protein L2 (COG0090): MJ2HA_RS02605 (WP_258392994.1, 244 aa)
- RplC, Ribosomal protein L3 (COG0087): MJ2HA_RS00960 (WP_258393401.1, 324 aa)
- RplD, Ribosomal protein L4 (COG0088): MJ2HA_RS02615 (WP_258392996.1, 275 aa)
- RplE, Ribosomal protein L5 (COG0094): MJ2HA_RS03240 (WP_310737111.1, 167 aa)
- RplF, Ribosomal protein L6P/L9E (COG0097): MJ2HA_RS03235 (WP_258393112.1, 178 aa)
- RplJ, Ribosomal protein L10 (COG0244): MJ2HA_RS00650 (WP_258393345.1, 286 aa)
- RplK, Ribosomal protein L11 (COG0080): MJ2HA_RS00665 (WP_258393348.1, 159 aa)
- RplM, Ribosomal protein L13 (COG0102): MJ2HA_RS01100 (WP_258393425.1, 148 aa)
- RplN, Ribosomal protein L14 (COG0093): MJ2HA_RS03255 (WP_258393116.1, 133 aa)
- RplO, Ribosomal protein L15 (COG0200): MJ2HA_RS03700 (WP_258393200.1, 148 aa)
- RplP, Ribosomal protein L16/L10AE (COG0197): MJ2HA_RS03670 (WP_258393194.1, 185 aa)
- RplR, Ribosomal protein L18 (COG0256): MJ2HA_RS03825 (WP_258393220.1, 200 aa)
- RplW, Ribosomal protein L23 (COG0089): MJ2HA_RS02610 (WP_258392995.1, 86 aa)
- RpmD, Ribosomal protein L30/L7E (COG1841): MJ2HA_RS03675 (WP_258393195.1, 156 aa)
Not found in this genome: RplI (COG0359), RplL (COG0222), RplQ (COG0203), RplS (COG0335), RplT (COG0292), RplU (COG0261), RplV (COG0091), RplX (COG0198), RplY (COG1825), RpmA (COG0211), RpmB (COG0227), RpmC (COG0255), RpmE (COG0254), RpmF (COG0333), RpmG (COG0267), RpmH (COG0230), RpmI (COG0291), RpmJ (COG0257)
